S-adenosyl-L-methionine biosynthesis in Thyridium curvatum

Class: Amino-acid biosynthesis. Proteins placed by automatic annotation (unreviewed entries).

Sub-pathway: S-adenosyl-L-methionine from L-methionine
Step 1 of 1: methionine adenosyltransferase (EC 2.5.1.6). Genes: E0L32_009733 (A0A507AMB5)
  L-methionine + ATP + H2O = S-adenosyl-L-methionine + phosphate + diphosphate [RHEA:21080]

Not placed at a step:
Other members. Genes: E0L32_012044 (A0A507B3I1)
